One subsystem of Gut microbiome atlas model msp_1242, a genome-scale metabolic model of Muribaculaceae bacterium sp3 (metagenomic species pangenome msp_1242): 17 reactions.
The model file names no subsystems; reactions are grouped by the subsystem or pathway that their identifiers have in BiGG, VMH, KEGG or MetaCyc, so a group may be only a fragment of its pathway.

- H2O + CELB → 2 beta-D-Glucose in the cytosol. beta-D-Glucoside glucohydrolase (EC 3.2.1.21), no gene assigned.
- H2O + CELB → 2 D-Glucose in the cytosol. 1,4-beta-D-Glucan glucohydrolase (EC 3.2.1.74, 3.2.1.21), no gene assigned.
- Maltose + Amylotriose ⇌ D-Glucose + Maltotetraose in the cytosol. Amylomaltase (maltotriose) (EC 2.4.1.25), no gene assigned.
- Maltose + Maltotetraose ⇌ D-Glucose + Maltopentaose in the cytosol. Amylomaltase (maltotetraose) (EC 2.4.1.25), no gene assigned.
- Maltose + Maltopentaose ⇌ D-Glucose + Maltohexaose in the cytosol. Amylomaltase (maltopentaose) (EC 2.4.1.25), no gene assigned.
- H2O + Trehalose 6-phosphate → D-Glucose + D-glucose-6-phosphate in the cytosol. alpha,alpha-Trehalose-6-phosphate phosphoglucohydrolase (EC 3.2.1.122, 3.2.1.93), no gene assigned.
- H+ + UDPglucuronate ⇌ CO2 + UDP-xylose in the cytosol. UDP-D-glucuronate carboxy-lyase (EC 4.1.1.35), no gene assigned.
- UDPglucuronate ⇌ UDPgalacturonate in the cytosol. UDPglucuronate 4-epimerase (EC 5.1.3.6), no gene assigned.
- beta-D-Glucose 1-phosphate ⇌ beta-D-Glucose 6-phosphate in the cytosol. beta-D-Glucose 1-phosphate 1,6-phosphomutase (EC 5.4.2.6), no gene assigned.
- H2O + Starch → D-Glucose + Amylose in the cytosol. Dextrin 6-alpha-D-glucanohydrolase (EC 3.2.1.33), no gene assigned.
- Phosphate + H+ + Starch ⇌ Glucose-1-phosphate + Amylose in the cytosol. 1,4-alpha-D-Glucan:orthophosphate alpha-D-glucosyltransferase (EC 2.4.1.1), no gene assigned.
- ATP + Glucose-1-phosphate ⇌ PPi + ADPglucose in the cytosol. ATP:alpha-D-glucose-1-phosphate adenyltransferase (EC 2.7.7.27), no gene assigned.
- H2O + Cyclomaltodextrin → Maltodextrin in the cytosol. Cyclomaltodextrin dextrin-hydrolase (decyclizing) (EC 3.2.1.54), no gene assigned.
- H2O + D-Glucoside → D-Glucose + ROH in the cytosol. D-Glucoside glucohydrolase (EC 3.2.1.21), no gene assigned.
- Starch → 4 D-Glucose + Maltose in the cytosol. 1,4-alpha-D-Glucan maltohydrolase (EC 3.2.1.2), no gene assigned.
- H2O + Maltose → 2 D-Glucose in the cytosol. alpha-D-Glucoside glucohydrolase (EC 3.2.1.20), no gene assigned.
- Maltose ⇌ TRHL in the cytosol. Maltose alpha-D-glucosylmutase (EC 5.4.99.16), no gene assigned.

Subsystem: Starch and sucrose metabolism